# C5-Branched dibasic acid metabolism - Roseovarius pelagicus
KEGG pathway rpel00660
Organism: Roseovarius pelagicus (Prokaryotes > Bacteria > Alphaproteobacteria > Roseovarius)
Derived from the reference map by orthology, which does not show that the pathway is active here.
Class: Metabolism > Carbohydrate metabolism

## Isoleucine biosynthesis, pyruvate => 2-oxobutanoate (module M00535, partly present)
Step 1: Pyruvate => (R)-2-Methylmalate. Reaction R07399. No gene is listed for this step.
Step 2: (R)-2-Methylmalate <=> 2-Methylmaleate. (R)-2-Methylmalate <=> 2-Methylmaleate + H2O (R03896, EC 4.2.1.35). Catalysed by 3-isopropylmalate/(R)-2-methylmalate dehydratase large subunit: N7U68_08190, leuC (N7U68_13605), N7U68_19160; 3-isopropylmalate/(R)-2-methylmalate dehydratase small subunit: N7U68_08185, leuD (N7U68_13600).
Step 3: 2-Methylmaleate <=> D-erythro-3-Methylmalate. 2-Methylmaleate + H2O <=> D-erythro-3-Methylmalate (R03898, EC 4.2.1.35). Catalysed by 3-isopropylmalate/(R)-2-methylmalate dehydratase large subunit: N7U68_08190, leuC, N7U68_19160; 3-isopropylmalate/(R)-2-methylmalate dehydratase small subunit: N7U68_08185, leuD.
Step 4: D-erythro-3-Methylmalate <=> 2-Oxobutanoate. 2-Oxobutanoate + CO2 + NADH + H+ <=> D-erythro-3-Methylmalate + NAD+ (R00994, EC 1.1.1.85). Catalysed by 3-isopropylmalate dehydrogenase: leuB (N7U68_10140).

## Further reactions
- Pyruvate => (S)-2-Acetolactate. (S)-2-Acetolactate + CO2 <=> 2 Pyruvate (R00226, EC 2.2.1.6). Catalysed by acetolactate synthase I/II/III large subunit: N7U68_01200, N7U68_02790; acetolactate synthase I/III small subunit: ilvN (N7U68_01195).
- Propanoyl-CoA + Glyoxylate <=> L-erythro-3-Methylmalyl-CoA (R00934, EC 4.1.3.24). Catalysed by malyl-CoA/(S)-citramalyl-CoA lyase: N7U68_09695, N7U68_03480.
- L-erythro-3-Methylmalyl-CoA <=> 2-Methylfumaryl-CoA. L-erythro-3-Methylmalyl-CoA <=> 2-Methylfumaryl-CoA + H2O (R05076, EC 4.2.1.148). Catalysed by 2-methylfumaryl-CoA hydratase: N7U68_08415.
- Itaconate <=> Itaconyl-CoA. ATP + Itaconate + CoA <=> ADP + Orthophosphate + Itaconyl-CoA (R02404, EC 6.2.1.5). Catalysed by succinyl-CoA synthetase alpha subunit: sucD (N7U68_08490); succinyl-CoA synthetase beta subunit: sucC (N7U68_08475).
- Itaconyl-CoA <=> Itaconate. Succinyl-CoA + Itaconate <=> Succinate + Itaconyl-CoA (R02407, EC 2.8.3.-). Catalysed by itaconate CoA-transferase: N7U68_10210.
- (3S)-Citramalyl-CoA <=> Pyruvate. (3S)-Citramalyl-CoA <=> Acetyl-CoA + Pyruvate (R00237, EC 4.1.3.25). Catalysed by malyl-CoA/(S)-citramalyl-CoA lyase: N7U68_09695, N7U68_03480.
- (S)-2-Methylmalate <=> (3S)-Citramalyl-CoA. Succinyl-CoA + (S)-2-Methylmalate <=> Succinate + (3S)-Citramalyl-CoA (R03154, EC 2.8.3.22). Catalysed by itaconate CoA-transferase: N7U68_10210.
